Molybdopterin biosynthesis in Brucella thiophenivorans

Class: Cofactor biosynthesis. Proteins placed by automatic annotation (unreviewed entries).

Member: molybdopterin synthase (EC 2.8.1.12). Genes: CEV31_2078 (A0A256FV85)
  2 [molybdopterin-synthase sulfur-carrier protein]-C-terminal-Gly-aminoethanethioate + cyclic pyranopterin phosphate + H2O = molybdopterin + 2 [molybdopterin-synthase sulfur-carrier protein]-C-terminal Gly-Gly + 2 H(+) [RHEA:26333]
Member: molybdopterin adenylyltransferase (EC 2.7.7.75). Genes: mog (CEV31_2956, A0A256FIU9)
  molybdopterin + ATP + H(+) = adenylyl-molybdopterin + diphosphate [RHEA:31331]
Member: molybdopterin molybdotransferase (EC 2.10.1.1). Genes: CEV31_2579 (A0A256FXU4)
  adenylyl-molybdopterin + molybdate = Mo-molybdopterin + AMP + H(+) [RHEA:35047]
Member: GTP 3',8-cyclase (EC 4.1.99.22). Genes: moaA (CEV31_2399, A0A256FW18)
  GTP + AH2 + S-adenosyl-L-methionine = (8S)-3',8-cyclo-7,8-dihydroguanosine 5'-triphosphate + 5'-deoxyadenosine + L-methionine + A + H(+) [RHEA:49576]
Member: cyclic pyranopterin monophosphate synthase (EC 4.6.1.17). Genes: moaC (CEV31_2578, A0A256FWV3)
  (8S)-3',8-cyclo-7,8-dihydroguanosine 5'-triphosphate = cyclic pyranopterin phosphate + diphosphate [RHEA:49580]
Other members. Genes: CEV31_1258 (A0A256FYE1)
